Organism: Cardamine hirsuta
Source: MapMan bin assignment (PLAZA 5.0)

Genes assigned to this bin (1):
- CARHR111240

MapMan bin: Clade-specific metabolism > Brassicaceae > glucosinolate biosynthesis > S-alkyl-thiohydroximate lyase
Identifier: 30.1.1.8
Parent bin: Clade-specific metabolism > Brassicaceae > glucosinolate biosynthesis
